Glycolysis in Lentilactobacillus senioris DSM 24302 = JCM 17472

Class: Carbohydrate degradation. Proteins placed by automatic annotation (unreviewed entries).

Sub-pathway: D-glyceraldehyde 3-phosphate and glycerone phosphate from D-glucose
Step 2 of 4: glucose-6-phosphate isomerase (EC 5.3.1.9). Genes: pgi (FC56_GL000329, A0A0R2D0V0)
  alpha-D-glucose 6-phosphate = beta-D-fructose 6-phosphate [RHEA:11816]

Sub-pathway: D-glyceraldehyde 3-phosphate from glycerone phosphate
Step 1 of 1: triose-phosphate isomerase (EC 5.3.1.1). Genes: tpiA (FC56_GL000192, A0A0R2CPE2)
  D-glyceraldehyde 3-phosphate = dihydroxyacetone phosphate [RHEA:18585]

Sub-pathway: pyruvate from D-glyceraldehyde 3-phosphate
Step 2 of 5: phosphoglycerate kinase (EC 2.7.2.3). Genes: pgk (FC56_GL000191, A0A0R2CPL1)
  (2R)-3-phosphoglycerate + ATP = (2R)-3-phospho-glyceroyl phosphate + ADP [RHEA:14801]
Step 3 of 5: phosphoglycerate mutase (2,3-diphosphoglycerate-dependent) (EC 5.4.2.11); phosphoglycerate mutase (2,3-diphosphoglycerate-independent) (EC 5.4.2.12). Genes: gpmA (FC56_GL000111, A0A0R2CPF0), gpmA (FC56_GL001505, A0A0R2D413)
  (2R)-2-phosphoglycerate = (2R)-3-phosphoglycerate [RHEA:15901]
Step 4 of 5: phosphopyruvate hydratase (EC 4.2.1.11). Genes: eno (FC56_GL000193, A0A0R2CZG2)
  (2R)-2-phosphoglycerate = phosphoenolpyruvate + H2O [RHEA:10164]
Step 5 of 5: pyruvate kinase (EC 2.7.1.40). Genes: FC56_GL000515 (A0A0R2CR17)
  pyruvate + ATP = phosphoenolpyruvate + ADP + H(+) [RHEA:18157]
